DUMP biosynthesis in Octadecabacter temperatus

Class: Pyrimidine metabolism. Proteins placed by automatic annotation (unreviewed entries).

Sub-pathway: dUMP from dCTP (dUTP route)
Step 2 of 2: dUTP diphosphatase (EC 3.6.1.23). Genes: dut (OSB_05270, A0A0K0Y2C6)
  dUTP + H2O = dUMP + diphosphate + H(+) [RHEA:10248]
